One subsystem of Minicystis-rosea (paromita98/RECONSTRUCTION-OF-GENOME-SCALE-METABOLIC-MODEL), a genome-scale metabolic model of Minicystis rosea: 4 reactions and 3 genes.

reaction | equation | compartment | EC | gene rule | PMID
beta-alanine:2-oxoglutarate aminotransferase | 2-Oxoglutarate + beta-Alanine <-> L-Glutamate + 3-Oxopropanoate | cytosol | 2.6.1.120 | NZ_CP016211_1_12105393_12104104 or NZ_CP016211_1_9713560_9714822 | -
3-Oxopropanoate:NAD+ oxidoreductase (decarboxylating, CoA-acetylating) | NAD + CoA + 3-Oxopropanoate -> CO2 + NADH + Acetyl-CoA | cytosol | 1.2.1.18 | NZ_CP016211_1_15299171_15297720 | -
3-Oxopropanoate:NADP+ oxidoreductase (decarboxylating, CoA-acetylating) | NADP + CoA + 3-Oxopropanoate -> CO2 + NADPH + Acetyl-CoA | cytosol | 1.2.1.18 | NZ_CP016211_1_15299171_15297720 | -
3-oxopropanoate:NADP+ oxidoreductase (CoA-malonylating) | NADP + CoA + 3-Oxopropanoate <-> H+ + NADPH + Malonyl-CoA | cytosol | 1.2.1.18 | NZ_CP016211_1_15299171_15297720 | -

Genes: NZ_CP016211_1_15299171_15297720, NZ_CP016211_1_12105393_12104104, NZ_CP016211_1_9713560_9714822

Subsystem: beta-alanine degradation I